Regulon: DCAR_004170 targets (part 1 of 3)
Species: Daucus carota
Database: PlantRegMap
Method: promoter scan with the factor's binding motif, no further support

Genes with the motif in their promoter (6429):
DCAR_024440, DCAR_001686, DCAR_011607, DCAR_008508, DCAR_028411, DCAR_004931, DCAR_023735, DCAR_015839, DCAR_018747, DCAR_002837, DCAR_006579, DCAR_006128, DCAR_029871, DCAR_009720, DCAR_012892, DCAR_015077, DCAR_022541, DCAR_001109, DCAR_027137, DCAR_017294, DCAR_022017, DCAR_025736, DCAR_014415, DCAR_005982, DCAR_017917,
DCAR_001668, DCAR_020349, DCAR_002889, DCAR_000320, DCAR_017726, DCAR_025449, DCAR_028231, DCAR_008566, DCAR_029999, DCAR_001619, DCAR_022422, DCAR_003379, DCAR_023105, DCAR_003887, DCAR_002041, DCAR_005470, DCAR_003553, DCAR_025865, DCAR_005640, DCAR_021441, DCAR_014860, DCAR_017285, DCAR_011069, DCAR_003326, DCAR_007039,
DCAR_023733, DCAR_028448, DCAR_028922, DCAR_029684, DCAR_030386, DCAR_029848, DCAR_006873, DCAR_002558, DCAR_019333, DCAR_023282, DCAR_023998, DCAR_026990, DCAR_024107, DCAR_025656, DCAR_029358, DCAR_013147, DCAR_014651, DCAR_016206, DCAR_012740, DCAR_007112, DCAR_018861, DCAR_015067, DCAR_028444, DCAR_019849, DCAR_028849,
DCAR_029865, DCAR_013599, DCAR_026306, DCAR_019997, DCAR_023826, DCAR_011311, DCAR_011144, DCAR_007660, DCAR_002977, DCAR_028294, DCAR_011329, DCAR_004561, DCAR_026350, DCAR_012584, DCAR_003517, DCAR_012513, DCAR_001102, DCAR_003266, DCAR_021410, DCAR_020335, DCAR_009922, DCAR_030704, DCAR_011697, DCAR_016194, DCAR_009860,
DCAR_004899, DCAR_007093, DCAR_010637, DCAR_002761, DCAR_028446, DCAR_029937, DCAR_014827, DCAR_002110, DCAR_029056, DCAR_007473, DCAR_003446, DCAR_012360, DCAR_026836, DCAR_007959, DCAR_015057, DCAR_030029, DCAR_026911, DCAR_008655, DCAR_025530, DCAR_025284, DCAR_030212, DCAR_028187, DCAR_018750, DCAR_001572, DCAR_002456,
DCAR_021304, DCAR_020873, DCAR_013112, DCAR_017869, DCAR_024144, DCAR_002203, DCAR_007158, DCAR_028465, DCAR_022611, DCAR_025198, DCAR_016526, DCAR_027706, DCAR_030713, DCAR_008622, DCAR_025400, DCAR_004735, DCAR_009125, DCAR_030864, DCAR_030991, DCAR_010386, DCAR_008188, DCAR_019306, DCAR_008161, DCAR_007918, DCAR_023087,
DCAR_031538, DCAR_026428, DCAR_003127, DCAR_023181, DCAR_014117, DCAR_014936, DCAR_001986, DCAR_019586, DCAR_008454, DCAR_020436, DCAR_029942, DCAR_016266, DCAR_021580, DCAR_007687, DCAR_005275, DCAR_030492, DCAR_031488, DCAR_026748, DCAR_008475, DCAR_004825, DCAR_009307, DCAR_007945, DCAR_030263, DCAR_007757, DCAR_014518,
DCAR_018190, DCAR_027860, DCAR_008388, DCAR_008770, DCAR_023026, DCAR_009658, DCAR_009865, DCAR_001242, DCAR_025983, DCAR_024837, DCAR_027361, DCAR_017868, DCAR_031609, DCAR_015506, DCAR_006243, DCAR_014177, DCAR_026815, DCAR_026599, DCAR_014693, DCAR_024215, DCAR_008418, DCAR_018008, DCAR_010076, DCAR_030760, DCAR_024530,
DCAR_001071, DCAR_006507, DCAR_020571, DCAR_020885, DCAR_026408, DCAR_020320, DCAR_002171, DCAR_011806, DCAR_011452, DCAR_026964, DCAR_013652, DCAR_014243, DCAR_003070, DCAR_020410, DCAR_018193, DCAR_003301, DCAR_014658, DCAR_018709, DCAR_014108, DCAR_022413, DCAR_030819, DCAR_005013, DCAR_008778, DCAR_011895, DCAR_008494,
DCAR_019908, DCAR_024104, DCAR_014620, DCAR_014091, DCAR_017634, DCAR_029950, DCAR_025529, DCAR_031192, DCAR_031663, DCAR_028136, DCAR_002944, DCAR_010816, DCAR_004454, DCAR_002385, DCAR_018254, DCAR_024636, DCAR_006675, DCAR_008757, DCAR_013648, DCAR_030105, DCAR_002044, DCAR_010478, DCAR_004285, DCAR_015039, DCAR_013214,
DCAR_011918, DCAR_023855, DCAR_003361, DCAR_020245, DCAR_008900, DCAR_004210, DCAR_011140, DCAR_009346, DCAR_027084, DCAR_017670, DCAR_023278, DCAR_031421, DCAR_028062, DCAR_017188, DCAR_024552, DCAR_022404, DCAR_000959, DCAR_022559, DCAR_002075, DCAR_028429, DCAR_019088, DCAR_023697, DCAR_029739, DCAR_027985, DCAR_015546,
DCAR_010191, DCAR_003135, DCAR_002448, DCAR_007939, DCAR_017664, DCAR_029918, DCAR_021389, DCAR_027582, DCAR_027560, DCAR_008137, DCAR_018220, DCAR_009219, DCAR_013033, DCAR_007469, DCAR_022552, DCAR_026456, DCAR_012035, DCAR_016652, DCAR_004722, DCAR_031573, DCAR_004320, DCAR_022065, DCAR_016582, DCAR_006193, DCAR_016100,
DCAR_006398, DCAR_031238, DCAR_011203, DCAR_029447, DCAR_007907, DCAR_004347, DCAR_028949, DCAR_013601, DCAR_021574, DCAR_004893, DCAR_027443, DCAR_029214, DCAR_001973, DCAR_029893, DCAR_027000, DCAR_011893, DCAR_010302, DCAR_023708, DCAR_023284, DCAR_018049, DCAR_009091, DCAR_026705, DCAR_004796, DCAR_008317, DCAR_027058,
DCAR_018305, DCAR_004748, DCAR_016354, DCAR_020484, DCAR_005837, DCAR_018079, DCAR_030935, DCAR_002489, DCAR_024656, DCAR_010125, DCAR_010361, DCAR_023019, DCAR_026792, DCAR_010470, DCAR_018192, DCAR_014182, DCAR_012371, DCAR_021315, DCAR_004471, DCAR_029970, DCAR_005635, DCAR_021818, DCAR_025090, DCAR_021265, DCAR_007613,
DCAR_007132, DCAR_012594, DCAR_000358, DCAR_013050, DCAR_027806, DCAR_012435, DCAR_027133, DCAR_010568, DCAR_022401, DCAR_015962, DCAR_007303, DCAR_023927, DCAR_014684, DCAR_014381, DCAR_002588, DCAR_031245, DCAR_020324, DCAR_000551, DCAR_030304, DCAR_031466, DCAR_031120, DCAR_023336, DCAR_032377, DCAR_026630, DCAR_013794,
DCAR_021291, DCAR_013870, DCAR_025396, DCAR_022811, DCAR_027502, DCAR_028064, DCAR_031981, DCAR_022839, DCAR_017224, DCAR_017845, DCAR_022934, DCAR_026072, DCAR_027498, DCAR_029649, DCAR_011279, DCAR_013560, DCAR_004650, DCAR_002999, DCAR_024110, DCAR_017177, DCAR_027192, DCAR_011600, DCAR_019210, DCAR_007830, DCAR_018165,
DCAR_028479, DCAR_024778, DCAR_021965, DCAR_027912, DCAR_032186, DCAR_011972, DCAR_025165, DCAR_013043, DCAR_015528, DCAR_008819, DCAR_014729, DCAR_019072, DCAR_025751, DCAR_014036, DCAR_008321, DCAR_030073, DCAR_026900, DCAR_016360, DCAR_029901, DCAR_031661, DCAR_011184, DCAR_028853, DCAR_011048, DCAR_027343, DCAR_002673,
DCAR_006024, DCAR_020280, DCAR_005025, DCAR_028867, DCAR_006764, DCAR_010633, DCAR_023049, DCAR_029490, DCAR_028010, DCAR_005557, DCAR_002030, DCAR_007749, DCAR_025521, DCAR_026169, DCAR_027944, DCAR_001825, DCAR_005044, DCAR_013433, DCAR_003614, DCAR_000651, DCAR_026520, DCAR_005603, DCAR_020820, DCAR_020326, DCAR_021127,
DCAR_021863, DCAR_011128, DCAR_005992, DCAR_028721, DCAR_015129, DCAR_030067, DCAR_013855, DCAR_008821, DCAR_014055, DCAR_022749, DCAR_017636, DCAR_015307, DCAR_023656, DCAR_011934, DCAR_018186, DCAR_003160, DCAR_000997, DCAR_014752, DCAR_001751, DCAR_031701, DCAR_005950, DCAR_008071, DCAR_012676, DCAR_003242, DCAR_027907,
DCAR_024484, DCAR_016867, DCAR_014049, DCAR_001162, DCAR_022256, DCAR_020935, DCAR_012121, DCAR_013988, DCAR_014506, DCAR_014366, DCAR_012857, DCAR_018798, DCAR_014084, DCAR_004773, DCAR_029757, DCAR_005582, DCAR_016832, DCAR_016540, DCAR_007688, DCAR_008135, DCAR_027793, DCAR_023938, DCAR_007502, DCAR_004726, DCAR_019775,
DCAR_017204, DCAR_008308, DCAR_018830, DCAR_014767, DCAR_018421, DCAR_007109, DCAR_011813, DCAR_018041, DCAR_024740, DCAR_020206, DCAR_005522, DCAR_012135, DCAR_000082, DCAR_020016, DCAR_005249, DCAR_021309, DCAR_002082, DCAR_021904, DCAR_021753, DCAR_005051, DCAR_004079, DCAR_023900, DCAR_030718, DCAR_031176, DCAR_015900,
DCAR_028951, DCAR_019527, DCAR_023657, DCAR_031543, DCAR_021938, DCAR_001078, DCAR_027198, DCAR_013882, DCAR_019766, DCAR_016482, DCAR_031989, DCAR_026606, DCAR_029544, DCAR_016525, DCAR_019605, DCAR_031102, DCAR_011577, DCAR_026732, DCAR_000704, DCAR_019071, DCAR_018369, DCAR_000515, DCAR_027274, DCAR_018906, DCAR_024367,
DCAR_000786, DCAR_020075, DCAR_023275, DCAR_008565, DCAR_017674, DCAR_024423, DCAR_008432, DCAR_023675, DCAR_028115, DCAR_006550, DCAR_011610, DCAR_009941, DCAR_004469, DCAR_011322, DCAR_012042, DCAR_024640, DCAR_012944, DCAR_013765, DCAR_014482, DCAR_007477, DCAR_004618, DCAR_015354, DCAR_014799, DCAR_030239, DCAR_022683,
DCAR_020723, DCAR_025994, DCAR_009815, DCAR_008087, DCAR_014314, DCAR_030486, DCAR_024970, DCAR_023138, DCAR_010721, DCAR_013300, DCAR_000520, DCAR_020254, DCAR_003448, DCAR_018658, DCAR_013394, DCAR_021343, DCAR_030308, DCAR_020106, DCAR_003903, DCAR_002865, DCAR_031173, DCAR_026714, DCAR_002399, DCAR_007985, DCAR_026446,
DCAR_019434, DCAR_015966, DCAR_020791, DCAR_011189, DCAR_022841, DCAR_014598, DCAR_004238, DCAR_027980, DCAR_011130, DCAR_029713, DCAR_020124, DCAR_024344, DCAR_002604, DCAR_026036, DCAR_006444, DCAR_020871, DCAR_031017, DCAR_008933, DCAR_015417, DCAR_023516, DCAR_030333, DCAR_023483, DCAR_016706, DCAR_007287, DCAR_011858,
DCAR_001116, DCAR_000552, DCAR_027510, DCAR_019341, DCAR_029217, DCAR_012992, DCAR_030623, DCAR_001320, DCAR_017561, DCAR_015142, DCAR_002335, DCAR_023244, DCAR_003442, DCAR_005219, DCAR_031607, DCAR_004565, DCAR_006902, DCAR_016534, DCAR_031320, DCAR_015209, DCAR_003156, DCAR_015154, DCAR_019151, DCAR_008238, DCAR_008707,
DCAR_031806, DCAR_001610, DCAR_026899, DCAR_018642, DCAR_020194, DCAR_028135, DCAR_021306, DCAR_002525, DCAR_019006, DCAR_008630, DCAR_019935, DCAR_023873, DCAR_022261, DCAR_022454, DCAR_008247, DCAR_021051, DCAR_014560, DCAR_012911, DCAR_009793, DCAR_015140, DCAR_001857, DCAR_007633, DCAR_006106, DCAR_022999, DCAR_030919,
DCAR_009037, DCAR_001927, DCAR_013799, DCAR_008908, DCAR_013009, DCAR_013182, DCAR_028582, DCAR_003102, DCAR_020169, DCAR_024627, DCAR_018120, DCAR_030529, DCAR_022266, DCAR_011210, DCAR_031180, DCAR_017877, DCAR_015429, DCAR_012840, DCAR_019895, DCAR_026440, DCAR_007560, DCAR_022160, DCAR_000215, DCAR_001812, DCAR_028641,
DCAR_001138, DCAR_015046, DCAR_019921, DCAR_017925, DCAR_006388, DCAR_014573, DCAR_007030, DCAR_024300, DCAR_027342, DCAR_009460, DCAR_009278, DCAR_016564, DCAR_032099, DCAR_025586, DCAR_018444, DCAR_005040, DCAR_018615, DCAR_024565, DCAR_016971, DCAR_017067, DCAR_011835, DCAR_003907, DCAR_023773, DCAR_010821, DCAR_014930,
DCAR_011907, DCAR_000970, DCAR_007570, DCAR_003534, DCAR_006470, DCAR_029282, DCAR_024498, DCAR_014588, DCAR_029876, DCAR_009229, DCAR_004833, DCAR_012711, DCAR_025731, DCAR_008002, DCAR_021742, DCAR_010476, DCAR_014423, DCAR_012998, DCAR_007922, DCAR_026460, DCAR_016505, DCAR_027335, DCAR_021970, DCAR_011749, DCAR_015532,
DCAR_022188, DCAR_018065, DCAR_023231, DCAR_000794, DCAR_023168, DCAR_001998, DCAR_027130, DCAR_017400, DCAR_003550, DCAR_007913, DCAR_000582, DCAR_004411, DCAR_011250, DCAR_030524, DCAR_011321, DCAR_000861, DCAR_019701, DCAR_010712, DCAR_031940, DCAR_018825, DCAR_028943, DCAR_021988, DCAR_010947, DCAR_000643, DCAR_005429,
DCAR_032547, DCAR_014333, DCAR_028820, DCAR_013932, DCAR_020635, DCAR_010207, DCAR_027661, DCAR_004930, DCAR_024017, DCAR_018691, DCAR_002282, DCAR_001374, DCAR_019992, DCAR_003499, DCAR_017080, DCAR_024521, DCAR_025605, DCAR_015403, DCAR_019795, DCAR_027290, DCAR_019294, DCAR_004668, DCAR_003286, DCAR_004885, DCAR_007425,
DCAR_007906, DCAR_026511, DCAR_014147, DCAR_017173, DCAR_028696, DCAR_003753, DCAR_000760, DCAR_007737, DCAR_017518, DCAR_025495, DCAR_009271, DCAR_025674, DCAR_012862, DCAR_001509, DCAR_019808, DCAR_025574, DCAR_001748, DCAR_017063, DCAR_022624, DCAR_030332, DCAR_022258, DCAR_020032, DCAR_007216, DCAR_012384, DCAR_019465,
DCAR_012991, DCAR_009710, DCAR_028129, DCAR_021200, DCAR_002917, DCAR_006828, DCAR_013419, DCAR_032469, DCAR_020573, DCAR_005810, DCAR_029522, DCAR_029593, DCAR_017510, DCAR_008629, DCAR_004111, DCAR_021387, DCAR_012259, DCAR_010534, DCAR_009951, DCAR_022959, DCAR_017228, DCAR_009349, DCAR_018966, DCAR_016427, DCAR_002711,
DCAR_011246, DCAR_022849, DCAR_003675, DCAR_005811, DCAR_011138, DCAR_004283, DCAR_008892, DCAR_030763, DCAR_010870, DCAR_029378, DCAR_004769, DCAR_032047, DCAR_029743, DCAR_025450, DCAR_000879, DCAR_015107, DCAR_001051, DCAR_006428, DCAR_028356, DCAR_020575, DCAR_013406, DCAR_005106, DCAR_008134, DCAR_027685, DCAR_004160,
DCAR_021437, DCAR_012029, DCAR_010292, DCAR_009758, DCAR_027136, DCAR_006383, DCAR_017462, DCAR_004717, DCAR_001665, DCAR_024990, DCAR_014310, DCAR_029707, DCAR_013411, DCAR_012801, DCAR_019824, DCAR_012335, DCAR_006167, DCAR_030689, DCAR_019820, DCAR_005801, DCAR_021029, DCAR_019543, DCAR_028954, DCAR_007685, DCAR_006732,
DCAR_027060, DCAR_025177, DCAR_004025, DCAR_022958, DCAR_016249, DCAR_023047, DCAR_011101, DCAR_002114, DCAR_025551, DCAR_004017, DCAR_032080, DCAR_003107, DCAR_025682, DCAR_021139, DCAR_011180, DCAR_008367, DCAR_030797, DCAR_028117, DCAR_025348, DCAR_012922, DCAR_019113, DCAR_016568, DCAR_009114, DCAR_000549, DCAR_004004,
DCAR_018769, DCAR_012946, DCAR_002690, DCAR_012473, DCAR_007223, DCAR_020071, DCAR_017600, DCAR_012277, DCAR_018599, DCAR_013869, DCAR_030343, DCAR_012881, DCAR_010959, DCAR_004170, DCAR_013231, DCAR_026221, DCAR_014955, DCAR_029573, DCAR_015837, DCAR_010799, DCAR_013549, DCAR_028291, DCAR_002313, DCAR_011906, DCAR_013311,
DCAR_009485, DCAR_003717, DCAR_008624, DCAR_027066, DCAR_005385, DCAR_012404, DCAR_006375, DCAR_019408, DCAR_006062, DCAR_022523, DCAR_002896, DCAR_014312, DCAR_030990, DCAR_026822, DCAR_017085, DCAR_006378, DCAR_025894, DCAR_001604, DCAR_024641, DCAR_022376, DCAR_028045, DCAR_003590, DCAR_021358, DCAR_013816, DCAR_031077,
DCAR_008590, DCAR_025191, DCAR_023575, DCAR_026466, DCAR_017333, DCAR_010095, DCAR_030936, DCAR_027908, DCAR_020786, DCAR_007285, DCAR_003653, DCAR_025890, DCAR_001440, DCAR_016499, DCAR_013347, DCAR_019356, DCAR_027717, DCAR_003949, DCAR_023842, DCAR_021215, DCAR_022560, DCAR_019861, DCAR_001977, DCAR_019736, DCAR_023647,
DCAR_023290, DCAR_029715, DCAR_024657, DCAR_000927, DCAR_001526, DCAR_011765, DCAR_013730, DCAR_009859, DCAR_005587, DCAR_005280, DCAR_011174, DCAR_031059, DCAR_005135, DCAR_023843, DCAR_004742, DCAR_029931, DCAR_000965, DCAR_003277, DCAR_021201, DCAR_028961, DCAR_018238, DCAR_026696, DCAR_014579, DCAR_007126, DCAR_026003,
DCAR_023149, DCAR_025812, DCAR_022627, DCAR_010619, DCAR_030573, DCAR_001151, DCAR_022985, DCAR_003990, DCAR_019853, DCAR_013843, DCAR_021277, DCAR_027218, DCAR_010838, DCAR_026213, DCAR_029752, DCAR_003171, DCAR_013633, DCAR_017066, DCAR_001136, DCAR_025931, DCAR_011320, DCAR_002636, DCAR_018379, DCAR_012683, DCAR_013164,
DCAR_003694, DCAR_023187, DCAR_019509, DCAR_018109, DCAR_000060, DCAR_017087, DCAR_002980, DCAR_010287, DCAR_032223, DCAR_016788, DCAR_025500, DCAR_029431, DCAR_029945, DCAR_026200, DCAR_020686, DCAR_007696, DCAR_007813, DCAR_023526, DCAR_002687, DCAR_012979, DCAR_027609, DCAR_004006, DCAR_011725, DCAR_025998, DCAR_001641,
DCAR_018040, DCAR_016130, DCAR_026478, DCAR_000785, DCAR_027884, DCAR_017933, DCAR_001277, DCAR_028336, DCAR_013663, DCAR_016189, DCAR_026115, DCAR_030258, DCAR_013183, DCAR_012152, DCAR_024337, DCAR_020464, DCAR_026209, DCAR_026113, DCAR_018358, DCAR_022418, DCAR_025917, DCAR_013363, DCAR_011011, DCAR_017049, DCAR_008781,
DCAR_008303, DCAR_013444, DCAR_025798, DCAR_017623, DCAR_028276, DCAR_024624, DCAR_010853, DCAR_013655, DCAR_024293, DCAR_013457, DCAR_029253, DCAR_019558, DCAR_008691, DCAR_014326, DCAR_015267, DCAR_020795, DCAR_025550, DCAR_016288, DCAR_019652, DCAR_024472, DCAR_005237, DCAR_013636, DCAR_010846, DCAR_022915, DCAR_008511,
DCAR_030250, DCAR_005679, DCAR_004142, DCAR_028119, DCAR_014828, DCAR_020141, DCAR_008611, DCAR_013834, DCAR_014124, DCAR_012248, DCAR_022712, DCAR_005844, DCAR_015439, DCAR_013142, DCAR_016424, DCAR_031190, DCAR_017686, DCAR_000710, DCAR_028710, DCAR_025474, DCAR_022905, DCAR_015245, DCAR_025817, DCAR_015625, DCAR_012861,
DCAR_006280, DCAR_022437, DCAR_020592, DCAR_014339, DCAR_005608, DCAR_001003, DCAR_001960, DCAR_031046, DCAR_002220, DCAR_006130, DCAR_021838, DCAR_014468, DCAR_017810, DCAR_008062, DCAR_015327, DCAR_005336, DCAR_014290, DCAR_030785, DCAR_028207, DCAR_026967, DCAR_019394, DCAR_030759, DCAR_010665, DCAR_028974, DCAR_026387,
DCAR_005125, DCAR_017421, DCAR_004881, DCAR_029342, DCAR_023332, DCAR_012464, DCAR_025264, DCAR_011670, DCAR_013303, DCAR_012115, DCAR_028931, DCAR_006974, DCAR_027987, DCAR_018945, DCAR_010640, DCAR_002612, DCAR_017557, DCAR_005820, DCAR_009239, DCAR_025498, DCAR_015806, DCAR_027872, DCAR_030044, DCAR_013012, DCAR_019097,
DCAR_019098, DCAR_031477, DCAR_020404, DCAR_024962, DCAR_027709, DCAR_030268, DCAR_011604, DCAR_003654, DCAR_014896, DCAR_021601, DCAR_017225, DCAR_032114, DCAR_022438, DCAR_017404, DCAR_024547, DCAR_001252, DCAR_009257, DCAR_010538, DCAR_016978, DCAR_014606, DCAR_028450, DCAR_019134, DCAR_002404, DCAR_021542, DCAR_026709,
DCAR_025528, DCAR_032083, DCAR_022565, DCAR_026973, DCAR_016627, DCAR_031360, DCAR_020773, DCAR_028985, DCAR_020612, DCAR_013523, DCAR_011328, DCAR_021727, DCAR_017701, DCAR_003672, DCAR_011294, DCAR_031035, DCAR_020717, DCAR_016704, DCAR_019046, DCAR_006519, DCAR_025148, DCAR_011337, DCAR_002009, DCAR_004007, DCAR_028858,
DCAR_014313, DCAR_009438, DCAR_011770, DCAR_021788, DCAR_017760, DCAR_030154, DCAR_010061, DCAR_019831, DCAR_015540, DCAR_014987, DCAR_001439, DCAR_002800, DCAR_016600, DCAR_010153, DCAR_018822, DCAR_007460, DCAR_007320, DCAR_010348, DCAR_001262, DCAR_024616, DCAR_009852, DCAR_024145, DCAR_024771, DCAR_025350, DCAR_008677,
DCAR_014874, DCAR_012785, DCAR_011812, DCAR_002903, DCAR_026698, DCAR_022466, DCAR_013682, DCAR_017774, DCAR_025757, DCAR_019717, DCAR_008567, DCAR_014708, DCAR_029471, DCAR_024485, DCAR_032437, DCAR_021880, DCAR_007146, DCAR_009057, DCAR_009776, DCAR_022161, DCAR_010774, DCAR_014924, DCAR_026065, DCAR_001979, DCAR_014435,
DCAR_001767, DCAR_022087, DCAR_021857, DCAR_011462, DCAR_012553, DCAR_027486, DCAR_005754, DCAR_028769, DCAR_011867, DCAR_010982, DCAR_027813, DCAR_030947, DCAR_002553, DCAR_020050, DCAR_030563, DCAR_011838, DCAR_023635, DCAR_010405, DCAR_016379, DCAR_012387, DCAR_002350, DCAR_022323, DCAR_025383, DCAR_019433, DCAR_001807,
DCAR_003599, DCAR_016774, DCAR_029429, DCAR_004045, DCAR_005038, DCAR_013107, DCAR_019646, DCAR_000880, DCAR_025091, DCAR_015395, DCAR_011289, DCAR_028335, DCAR_025459, DCAR_028835, DCAR_003537, DCAR_008219, DCAR_021326, DCAR_008083, DCAR_016751, DCAR_009519, DCAR_014516, DCAR_017727, DCAR_021917, DCAR_013165, DCAR_011814,
DCAR_004494, DCAR_024617, DCAR_013728, DCAR_016779, DCAR_024615, DCAR_008679, DCAR_003334, DCAR_006718, DCAR_026415, DCAR_007652, DCAR_011291, DCAR_031460, DCAR_013639, DCAR_003260, DCAR_032340, DCAR_003930, DCAR_013045, DCAR_002793, DCAR_023577, DCAR_009991, DCAR_023450, DCAR_023487, DCAR_022953, DCAR_000985, DCAR_011187,
DCAR_025434, DCAR_006745, DCAR_024118, DCAR_021805, DCAR_025892, DCAR_009328, DCAR_017969, DCAR_008213, DCAR_001005, DCAR_023540, DCAR_025749, DCAR_007286, DCAR_012885, DCAR_007650, DCAR_014582, DCAR_006289, DCAR_017001, DCAR_008505, DCAR_018205, DCAR_011732, DCAR_007362, DCAR_027730, DCAR_005387, DCAR_008187, DCAR_008694,
DCAR_023880, DCAR_029976, DCAR_015388, DCAR_021928, DCAR_029262, DCAR_011333, DCAR_005339, DCAR_027852, DCAR_017712, DCAR_022909, DCAR_001036, DCAR_021158, DCAR_032027, DCAR_031598, DCAR_013356, DCAR_007486, DCAR_019103, DCAR_028842, DCAR_016210, DCAR_015800, DCAR_011617, DCAR_004910, DCAR_008537, DCAR_008182, DCAR_030351,
DCAR_014234, DCAR_015998, DCAR_025046, DCAR_007886, DCAR_027037, DCAR_020018, DCAR_006517, DCAR_028581, DCAR_031905, DCAR_014130, DCAR_023133, DCAR_029405, DCAR_025575, DCAR_031158, DCAR_025468, DCAR_023654, DCAR_012244, DCAR_016501, DCAR_027090, DCAR_004886, DCAR_004951, DCAR_007046, DCAR_002844, DCAR_026334, DCAR_008428,
DCAR_000857, DCAR_028318, DCAR_003879, DCAR_018915, DCAR_002272, DCAR_001983, DCAR_029116, DCAR_009033, DCAR_003250, DCAR_020366, DCAR_016214, DCAR_002047, DCAR_010825, DCAR_023250, DCAR_015362, DCAR_005241, DCAR_006978, DCAR_018749, DCAR_013507, DCAR_020940, DCAR_000125, DCAR_013995, DCAR_023198, DCAR_011805, DCAR_022557,
DCAR_015572, DCAR_006667, DCAR_019069, DCAR_027528, DCAR_001525, DCAR_003207, DCAR_017773, DCAR_027670, DCAR_019838, DCAR_010682, DCAR_019284, DCAR_029102, DCAR_008784, DCAR_000285, DCAR_027367, DCAR_009234, DCAR_027544, DCAR_001214, DCAR_028292, DCAR_026212, DCAR_018377, DCAR_029145, DCAR_013162, DCAR_010789, DCAR_012427,
DCAR_007938, DCAR_025784, DCAR_021886, DCAR_018965, DCAR_019114, DCAR_015047, DCAR_026380, DCAR_000747, DCAR_004377, DCAR_023470, DCAR_016624, DCAR_030576, DCAR_023307, DCAR_011973, DCAR_005401, DCAR_028264, DCAR_001702, DCAR_012909, DCAR_024896, DCAR_006553, DCAR_019389, DCAR_026666, DCAR_031326, DCAR_008676, DCAR_030021,
DCAR_002235, DCAR_013555, DCAR_004490, DCAR_013959, DCAR_016233, DCAR_024629, DCAR_025546, DCAR_028197, DCAR_012971, DCAR_008773, DCAR_009533, DCAR_025469, DCAR_006399, DCAR_018521, DCAR_002863, DCAR_014745, DCAR_001775, DCAR_017185, DCAR_001146, DCAR_016866, DCAR_001417, DCAR_014138, DCAR_016524, DCAR_007438, DCAR_026914,
DCAR_012800, DCAR_026835, DCAR_027470, DCAR_024342, DCAR_018754, DCAR_027619, DCAR_020861, DCAR_032371, DCAR_026437, DCAR_007168, DCAR_026333, DCAR_026041, DCAR_018037, DCAR_016251, DCAR_003570, DCAR_030792, DCAR_019275, DCAR_001819, DCAR_002674, DCAR_001257, DCAR_016257, DCAR_020716, DCAR_016166, DCAR_024187, DCAR_007267,
DCAR_004200, DCAR_004229, DCAR_004937, DCAR_010773, DCAR_014826, DCAR_030531, DCAR_002836, DCAR_006943, DCAR_008638, DCAR_013496, DCAR_030894, DCAR_012643, DCAR_018766, DCAR_020874, DCAR_013427, DCAR_027492, DCAR_015352, DCAR_025327, DCAR_031367, DCAR_002755, DCAR_004795, DCAR_012344, DCAR_004214, DCAR_008854, DCAR_023448,
DCAR_013368, DCAR_002204, DCAR_006558, DCAR_015449, DCAR_009647, DCAR_001436, DCAR_027204, DCAR_004342, DCAR_019027, DCAR_004761, DCAR_010828, DCAR_018329, DCAR_016889, DCAR_015312, DCAR_018294, DCAR_010629, DCAR_021220, DCAR_022324, DCAR_012469, DCAR_021627, DCAR_005758, DCAR_003299, DCAR_027156, DCAR_025621, DCAR_010951,
DCAR_022249, DCAR_025833, DCAR_003698, DCAR_005386, DCAR_008811, DCAR_000944, DCAR_012994, DCAR_012377, DCAR_023758, DCAR_025462, DCAR_025011, DCAR_024480, DCAR_015921, DCAR_020051, DCAR_011691, DCAR_015110, DCAR_015664, DCAR_000779, DCAR_002178, DCAR_015170, DCAR_023030, DCAR_018594, DCAR_021249, DCAR_019569, DCAR_031218,
DCAR_027699, DCAR_000646, DCAR_031547, DCAR_023686, DCAR_003857, DCAR_007328, DCAR_018683, DCAR_015931, DCAR_015272, DCAR_012558, DCAR_009623, DCAR_019597, DCAR_011579, DCAR_011653, DCAR_010798, DCAR_020777, DCAR_027186, DCAR_025976, DCAR_023046, DCAR_007074, DCAR_009496, DCAR_002284, DCAR_008701, DCAR_024556, DCAR_030832,
DCAR_011822, DCAR_007587, DCAR_028315, DCAR_001890, DCAR_028928, DCAR_016967, DCAR_002411, DCAR_010652, DCAR_008789, DCAR_000684, DCAR_026736, DCAR_009031, DCAR_014501, DCAR_008012, DCAR_001568, DCAR_012641, DCAR_013256, DCAR_020083, DCAR_015912, DCAR_025897, DCAR_031602, DCAR_029084, DCAR_026371, DCAR_008704, DCAR_008543,
DCAR_011531, DCAR_014009, DCAR_019267, DCAR_000243, DCAR_013835, DCAR_006238, DCAR_012288, DCAR_010576, DCAR_013072, DCAR_030581, DCAR_025412, DCAR_029553, DCAR_013481, DCAR_003718, DCAR_004781, DCAR_008413, DCAR_008097, DCAR_021229, DCAR_019999, DCAR_012410, DCAR_025742, DCAR_006216, DCAR_005577, DCAR_020931, DCAR_024886,
DCAR_019857, DCAR_007882, DCAR_023212, DCAR_018249, DCAR_014196, DCAR_003444, DCAR_013997, DCAR_004011, DCAR_018971, DCAR_003926, DCAR_025993, DCAR_019769, DCAR_032448, DCAR_014788, DCAR_027194, DCAR_028286, DCAR_025079, DCAR_018739, DCAR_019467, DCAR_018899, DCAR_015704, DCAR_032347, DCAR_002738, DCAR_002369, DCAR_003313,
DCAR_013606, DCAR_007623, DCAR_006490, DCAR_012839, DCAR_015742, DCAR_005931, DCAR_003346, DCAR_010397, DCAR_007777, DCAR_026612, DCAR_020815, DCAR_022153, DCAR_028605, DCAR_011220, DCAR_009473, DCAR_020978, DCAR_006260, DCAR_002827, DCAR_014700, DCAR_013315, DCAR_012748, DCAR_019803, DCAR_013568, DCAR_005082, DCAR_027861,
DCAR_029237, DCAR_030457, DCAR_018980, DCAR_004496, DCAR_031616, DCAR_021884, DCAR_008796, DCAR_013810, DCAR_023700, DCAR_016217, DCAR_023125, DCAR_021257, DCAR_014443, DCAR_020787, DCAR_015735, DCAR_000926, DCAR_004554, DCAR_028125, DCAR_022484, DCAR_016603, DCAR_011208, DCAR_004312, DCAR_025093, DCAR_032041, DCAR_022336,
DCAR_010913, DCAR_025631, DCAR_013047, DCAR_008723, DCAR_013322, DCAR_015525, DCAR_006875, DCAR_019428, DCAR_017064, DCAR_030352, DCAR_009214, DCAR_026503, DCAR_014587, DCAR_019856, DCAR_002153, DCAR_005629, DCAR_012025, DCAR_005521, DCAR_010856, DCAR_019585, DCAR_027069, DCAR_030800, DCAR_022471, DCAR_011083, DCAR_006045,
DCAR_029769, DCAR_007976, DCAR_001380, DCAR_003206, DCAR_000813, DCAR_003943, DCAR_001729, DCAR_022002, DCAR_016693, DCAR_023687, DCAR_014394, DCAR_027318, DCAR_025246, DCAR_027129, DCAR_011233, DCAR_024968, DCAR_006105, DCAR_006577, DCAR_023963, DCAR_016102, DCAR_026412, DCAR_028707, DCAR_022365, DCAR_022720, DCAR_014747,
DCAR_004770, DCAR_032294, DCAR_016481, DCAR_016925, DCAR_029015, DCAR_026237, DCAR_011054, DCAR_003603, DCAR_021719, DCAR_018955, DCAR_016167, DCAR_005514, DCAR_030096, DCAR_032548, DCAR_015462, DCAR_019900, DCAR_004081, DCAR_030987, DCAR_024504, DCAR_023191, DCAR_026744, DCAR_006727, DCAR_009840, DCAR_010347, DCAR_030730,
DCAR_030284, DCAR_026439, DCAR_005438, DCAR_010239, DCAR_017300, DCAR_026203, DCAR_027755, DCAR_012681, DCAR_021794, DCAR_013429, DCAR_026837, DCAR_013737, DCAR_022533, DCAR_007519, DCAR_014793, DCAR_014920, DCAR_007348, DCAR_003284, DCAR_024787, DCAR_017783, DCAR_024117, DCAR_001972, DCAR_019881, DCAR_015405, DCAR_004803,
DCAR_002353, DCAR_032048, DCAR_018304, DCAR_007863, DCAR_026455, DCAR_017075, DCAR_010873, DCAR_020568, DCAR_027155, DCAR_001435, DCAR_005459, DCAR_014056, DCAR_005411, DCAR_016013, DCAR_032194, DCAR_014285, DCAR_000554, DCAR_025517, DCAR_015917, DCAR_010306, DCAR_007458, DCAR_025414, DCAR_024559, DCAR_027043, DCAR_013314,
DCAR_003429, DCAR_027249, DCAR_024622, DCAR_027922, DCAR_015549, DCAR_019573, DCAR_024464, DCAR_021666, DCAR_030310, DCAR_006752, DCAR_023785, DCAR_007259, DCAR_017647, DCAR_006074, DCAR_012044, DCAR_007244, DCAR_020408, DCAR_001732, DCAR_019965, DCAR_022982, DCAR_024141, DCAR_000676, DCAR_025371, DCAR_003712, DCAR_030970,
DCAR_020173, DCAR_015634, DCAR_005705, DCAR_010141, DCAR_020616, DCAR_030613, DCAR_010320, DCAR_006415, DCAR_021599, DCAR_008409, DCAR_007620, DCAR_032331, DCAR_003304, DCAR_007400, DCAR_016855, DCAR_018776, DCAR_009730, DCAR_028484, DCAR_008468, DCAR_000797, DCAR_028994, DCAR_020181, DCAR_002039, DCAR_008612, DCAR_031908,
DCAR_010880, DCAR_000725, DCAR_023069, DCAR_008664, DCAR_027708, DCAR_002665, DCAR_021963, DCAR_004767, DCAR_011275, DCAR_029366, DCAR_023622, DCAR_013602, DCAR_015527, DCAR_007278, DCAR_018624, DCAR_011623, DCAR_020850, DCAR_004592, DCAR_015305, DCAR_030075, DCAR_001765, DCAR_016839, DCAR_010325, DCAR_016975, DCAR_024606,
DCAR_001310, DCAR_025583, DCAR_016736, DCAR_023227, DCAR_023668, DCAR_003403, DCAR_013434, DCAR_027279, DCAR_023912, DCAR_005845, DCAR_007651, DCAR_014514, DCAR_023245, DCAR_018373, DCAR_011801, DCAR_011175, DCAR_023216, DCAR_012668, DCAR_026369, DCAR_006900, DCAR_027958, DCAR_017355, DCAR_009830, DCAR_016426, DCAR_008050,
DCAR_010936, DCAR_017931, DCAR_014900, DCAR_006431, DCAR_020697, DCAR_027461, DCAR_008293, DCAR_030943, DCAR_011251, DCAR_014200, DCAR_023145, DCAR_002144, DCAR_016296, DCAR_010133, DCAR_015242, DCAR_002067, DCAR_022729, DCAR_025901, DCAR_023555, DCAR_005003, DCAR_012900, DCAR_008710, DCAR_029419, DCAR_016913, DCAR_025234,
DCAR_026961, DCAR_011109, DCAR_008465, DCAR_005917, DCAR_006141, DCAR_012783, DCAR_018923, DCAR_030838, DCAR_018455, DCAR_023681, DCAR_019913, DCAR_020469, DCAR_024736, DCAR_002754, DCAR_016801, DCAR_007178, DCAR_001964, DCAR_026442, DCAR_003803, DCAR_006215, DCAR_011788, DCAR_001395, DCAR_014726, DCAR_024515, DCAR_020065,
DCAR_011056, DCAR_020195, DCAR_006976, DCAR_019192, DCAR_003471, DCAR_017395, DCAR_027234, DCAR_027601, DCAR_021378, DCAR_030337, DCAR_011676, DCAR_005145, DCAR_017854, DCAR_004712, DCAR_015425, DCAR_018245, DCAR_021189, DCAR_004114, DCAR_005423, DCAR_024949, DCAR_008767, DCAR_020904, DCAR_006305, DCAR_022755, DCAR_021568,
DCAR_008893, DCAR_000764, DCAR_001079, DCAR_012827, DCAR_003557, DCAR_012674, DCAR_001576, DCAR_002474, DCAR_019081, DCAR_002680, DCAR_019390, DCAR_010777, DCAR_015456, DCAR_003353, DCAR_022597, DCAR_001715, DCAR_021021, DCAR_007115, DCAR_011113, DCAR_027264, DCAR_009479, DCAR_014697, DCAR_007119, DCAR_023812, DCAR_021026,
DCAR_001489, DCAR_015545, DCAR_019916, DCAR_018813, DCAR_014047, DCAR_011803, DCAR_012337, DCAR_014025, DCAR_010381, DCAR_009901, DCAR_008246, DCAR_021770, DCAR_008349, DCAR_018228, DCAR_013684, DCAR_001579, DCAR_019863, DCAR_000957, DCAR_012182, DCAR_020917, DCAR_022081, DCAR_026014, DCAR_027826, DCAR_006862, DCAR_012066
